Organism: Oryza sativa Japonica Group

Ligands in cell-cell communication lists:
1. Os02g0740700: listed by PlantPhoneDB; from orthologs
2. Q67VB1: listed by PlantPhoneDB; from orthologs

Receptor: Q7XTR9